Transport, Outer Membrane Porin in Stenotrophomonas ginsengisoli DSM 24757
Subsystem of EMBL GEMs Stenotrophomonas ginsengisoli DSM 24757, a genome-scale metabolic model of Stenotrophomonas ginsengisoli DSM 24757. It holds 57 reactions and 2 genes.
The model file names no subsystems; reactions are grouped by the subsystem or pathway that their identifiers have in BiGG, VMH, KEGG or MetaCyc, so a group may be only a fragment of its pathway.

- L-alanine-D-glutamate-meso-2,6-diaminoheptanedioate [extracellular space] <-> L-alanine-D-glutamate-meso-2,6-diaminoheptanedioate [periplasm]. LalaDgluMdap (tripeptide) transport via diffusion (extracellular to periplasm), no gene assigned.
- Acetate [extracellular space] <-> Acetate [periplasm]. Acetate transport via diffusion (extracellular to periplasm), encoded by WP_083489912.1.
- Adenine [extracellular space] <-> Adenine [periplasm]. Adenine transport via diffusion (extracellular to periplasm), no gene assigned.
- 2-Oxoglutarate [extracellular space] <-> 2-Oxoglutarate [periplasm]. Alpha-ketoglutarate transport via diffusion (extracellular to periplasm), no gene assigned.
- N-Acetyl-D-glucosamine(anhydrous)N-Acetylmuramic acid [extracellular space] <-> N-Acetyl-D-glucosamine(anhydrous)N-Acetylmuramic acid [periplasm]. GlcNAc-anhMurNAc transport via diffusion (extracellular to periplasm), no gene assigned.
- Arsenite [extracellular space] <-> Arsenite [periplasm]. Arsenite transport via diffusion (extracellular to periplasm), no gene assigned.
- L-Aspartate [extracellular space] <-> L-Aspartate [periplasm]. L-aspartate transport via diffusion (extracellular to periplasm), no gene assigned.
- Butyrate (n-C4:0) [extracellular space] <-> Butyrate (n-C4:0) [periplasm]. Butyrate transport via diffusion (extracellular to periplasm), encoded by WP_083489912.1.
- Calcium [extracellular space] <-> Calcium [periplasm]. Calcium (Ca+2) transport via diffusion (extracellular to periplasm) (EC 3.6.3.8), encoded by WP_083489912.1.
- Cadmium [extracellular space] <-> Cadmium [periplasm]. Cadmium (Cd+2) transport via diffusion (extracellular to periplasm), encoded by WP_083489912.1.
- Chloride [extracellular space] <-> Chloride [periplasm]. Chloride (Cl-1) transport via diffusion (extracellular to periplasm), encoded by WP_083489912.1.
- CO2 [extracellular space] <-> CO2 [periplasm]. CO2 transport via diffusion (extracellular to periplasm), encoded by WP_083489912.1.
- Co2+ [extracellular space] <-> Co2+ [periplasm]. Cobalt (Co+2) transport via diffusion (extracellular to periplasm), encoded by WP_083489912.1.
- Cu2+ [extracellular space] <-> Cu2+ [periplasm]. Copper (Cu+2) transport via diffusion (extracellular to periplasm), encoded by WP_083489912.1.
- Cu+ [extracellular space] <-> Cu+ [periplasm]. Copper (Cu+1) transport via diffusion (extracellular to periplasm), encoded by WP_083489912.1.
- L-Cysteine [extracellular space] <-> L-Cysteine [periplasm]. L-cysteine transport via diffusion (extracellular to periplasm), no gene assigned.
- Decanoate (n-C10:0) [extracellular space] <-> Decanoate (n-C10:0) [periplasm]. Decanoate transport via diffusion (extracellular to periplasm), no gene assigned.
- Ethanolamine [extracellular space] <-> Ethanolamine [periplasm]. Ethanolamine transport via diffusion (extracellular), no gene assigned.
- Ethanol [extracellular space] <-> Ethanol [periplasm]. Ethanol transport via diffusion (extracellular to periplasm), encoded by WP_083489912.1.
- Fe2+ [extracellular space] <-> Fe2+ [periplasm]. Iron (II) transport via diffusion (extracellular to periplasm), encoded by WP_083489912.1.
- Fe3+ [extracellular space] <-> Fe3+ [periplasm]. Iron (III) transport via diffusion (extracellular to periplasm), encoded by WP_083489912.1.
- Formate [extracellular space] <-> Formate [periplasm]. Formate transport via diffusion (extracellular to periplasm), encoded by WP_083489912.1.
- Sn-Glycero-3-phosphocholine [extracellular space] <-> Sn-Glycero-3-phosphocholine [periplasm]. Glycero-3-phosphocholine transport via diffusion (extracellular to periplasm), no gene assigned.
- Glycerophosphoserine [extracellular space] <-> Glycerophosphoserine [periplasm]. Glycerophosphserine transport via diffusion (extracellular to periplasm), no gene assigned.
- D-Gluconate [extracellular space] <-> D-Gluconate [periplasm]. D-gluconate transport via diffusion (extracellular to periplasm), no gene assigned.
- D-Glucuronate [extracellular space] <-> D-Glucuronate [periplasm]. D-glucuronat transport via diffusion (extracellular to periplasm), encoded by WP_083489912.1.
- Glycerol [extracellular space] <-> Glycerol [periplasm]. Glycerol transport via diffusion (extracellular to periplasm), encoded by WP_083489912.1.
- H2O [extracellular space] <-> H2O [periplasm]. H2O transport via diffusion (extracellular to periplasm), encoded by WP_057637917.1 or WP_083489912.1 (can also be spontaneous).
- Hydrogen sulfide [extracellular space] <-> Hydrogen sulfide [periplasm]. H2s transport via diffusion (extracellular to periplasm), no gene assigned.
- H2 [extracellular space] <-> H2 [periplasm]. Hydrogen transport via diffusion (extracellular to periplasm), encoded by WP_083489912.1.
- H+ [extracellular space] <-> H+ [periplasm]. Proton transport via diffusion (extracellular to periplasm), encoded by WP_083489912.1.
- Hypoxanthine [extracellular space] <-> Hypoxanthine [periplasm]. Hypoxanthine transport via diffusion (extracellular to periplasm), encoded by WP_083489912.1.
- L-Isoleucine [extracellular space] <-> L-Isoleucine [periplasm]. L-isoleucine transport via diffusion (extracellular to periplasm), encoded by WP_083489912.1.
- Potassium [extracellular space] <-> Potassium [periplasm]. Potassium transport via diffusion (extracellular to periplasm), encoded by WP_083489912.1.
- L-Leucine [extracellular space] <-> L-Leucine [periplasm]. L-leucine transport via diffusion (extracellular to periplasm), encoded by WP_083489912.1.
- L-Lysine [extracellular space] <-> L-Lysine [periplasm]. L-lysine transport via diffusion (extracellular to periplasm), encoded by WP_083489912.1.
- Methanol [extracellular space] <-> Methanol [periplasm]. Methanol transport via diffusion (extracellular to periplasm), encoded by WP_083489912.1.
- Magnesium [extracellular space] <-> Magnesium [periplasm]. Magnesium (Mg+2) transport via diffusion (extracellular to periplasm), encoded by WP_083489912.1.
- Mn2+ [extracellular space] <-> Mn2+ [periplasm]. Manganese (Mn+2) transport via diffusion (extracellular to periplasm), encoded by WP_083489912.1.
- Sodium [extracellular space] <-> Sodium [periplasm]. Sodium transport via diffusion (extracellular to periplasm), encoded by WP_083489912.1.
- Ammonium [extracellular space] <-> Ammonium [periplasm]. Ammonia transport via diffusion (extracellular to periplasm), encoded by WP_083489912.1 (can also be spontaneous).
- Nickel [extracellular space] <-> Nickel [periplasm]. Nickel transport via diffusion (extracellular to periplasm), encoded by WP_083489912.1.
- NMN [extracellular space] <-> NMN [periplasm]. NMN transport via diffusion (extracellular to periplasm), no gene assigned.
- Nitrite [extracellular space] <-> Nitrite [periplasm]. Nitrite transport via diffusion (extracellular to periplasm), encoded by WP_083489912.1.
- Nitrate [extracellular space] <-> Nitrate [periplasm]. Nitrate transport via diffusion (extracellular to periplasm), encoded by WP_083489912.1.
- Octanoate (n-C8:0) [extracellular space] <-> Octanoate (n-C8:0) [periplasm]. Octanoate transport via diffusion (extracellular to periplasm), no gene assigned.
- Phosphate [extracellular space] <-> Phosphate [periplasm]. Phosphate transport via diffusion (extracellular to periplasm), encoded by WP_083489912.1.
- Propionate (n-C3:0) [extracellular space] <-> Propionate (n-C3:0) [periplasm]. Propionate transport via diffusion, encoded by WP_083489912.1.
- Pyruvate [extracellular space] <-> Pyruvate [periplasm]. Pyruvate transport via diffusion (extracellular to periplasm), encoded by WP_083489912.1.
- Sulfite [extracellular space] <-> Sulfite [periplasm]. Sulfite transport via diffusion (extracellular to periplasm), encoded by WP_083489912.1.
- Sulfate [extracellular space] <-> Sulfate [periplasm]. Sulfate transport via diffusion (extracellular to periplasm), encoded by WP_083489912.1.
- D-tartrate [extracellular space] <-> D-tartrate [periplasm]. D-tartrate transport via diffusion (extracellular to periplasm), no gene assigned.
- Trehalose [extracellular space] <-> Trehalose [periplasm]. Trehalose transport via diffusion (extracellular to periplasm), no gene assigned.
- Thiosulfate [extracellular space] <-> Thiosulfate [periplasm]. Thiosulfate transport via diffusion (extracellular to periplasm), encoded by WP_083489912.1.
- Uracil [extracellular space] <-> Uracil [periplasm]. Uracil transport via diffusion (extracellular to periplasm), no gene assigned.
- L-Valine [extracellular space] <-> L-Valine [periplasm]. L-valine transport via diffusion (extracellular to periplasm), encoded by WP_083489912.1.
- Zinc [extracellular space] <-> Zinc [periplasm]. Zinc (Zn+2) transport via diffusion (extracellular to periplasm), encoded by WP_083489912.1.

Genes: WP_083489912.1, WP_057637917.1